One subsystem of AGORA2 Lachnospiraceae nov ERR2221389, a genome-scale metabolic model of Lachnospiraceae nov ERR2221389, version 2.01: 29 reactions and 18 genes.
Reactions are grouped by the subsystem they have in other AGORA2 strains.

reaction | equation | compartment | EC | gene rule | PMID
Cobinamide adenyltransferase | ATP + Cobinamide + proton <-> Adenosyl cobinamide + triphosphate(5-) | cytoplasm | 2.5.1.17 | ERR2221389.contigs.RAST.CDS.3944 or ERR2221389.contigs.RAST.CDS.2687 | -
Adenosyl cobinamide kinase | Adenosyl cobinamide + ATP -> Adenosyl cobinamide phosphate + ADP + proton | cytoplasm | 2.7.1.156 | ERR2221389.contigs.RAST.CDS.3052 | -
Adenosyl cobinamide phosphate guanyltransferase | Adenosyl cobinamide phosphate + GTP + proton -> Adenosine-GDP-cobinamide + Diphosphate | cytoplasm | 2.7.1.156 | ERR2221389.contigs.RAST.CDS.3052 | -
Adenosylcobalamin 5-phosphate synthase | Adenosine-GDP-cobinamide + N1-(alpha-D-ribosyl)-5,6-dimethylbenzimidazole -> Adenosylcobalamin + GMP + proton | cytoplasm | 3.1.3.73 | ERR2221389.contigs.RAST.CDS.3053 | -
Adenosyl cobinamide kinase (GTP) | Adenosyl cobinamide + GTP -> Adenosyl cobinamide phosphate + GDP + proton | cytoplasm | 2.7.1.156 | ERR2221389.contigs.RAST.CDS.3052 | -
NADH cobIIalamin oxidoreductase | 2 Cob(I)alamin + proton + Nicotinamide adenine dinucleotide <-> 2 Cob(II)alamin + Nicotinamide adenine dinucleotide - reduced | cytoplasm | 1.16.1.4 | ERR2221389.contigs.RAST.CDS.709 | -
precorrin-6A reductase | cobalt-precorrin 6 + proton + Nicotinamide adenine dinucleotide phosphate - reduced -> cobalt-dihydro-precorrin 6 + Nicotinamide adenine dinucleotide phosphate | cytoplasm | 1.3.1.54 | ERR2221389.contigs.RAST.CDS.3950 | -
precorrin-6Y C5,15-methyltransferase (decarboxylating) | 2 S-Adenosyl-L-methionine + cobalt-dihydro-precorrin 6 -> 2 S-Adenosyl-L-homocysteine + Carbon dioxide + cobalt-precorrin 8 + proton | cytoplasm | 2.1.1.132 | ERR2221389.contigs.RAST.CDS.3962 | -
S adenosyl L methionine precorrin 1 C methyltransferase | S-Adenosyl-L-methionine + Precorrin 1 <-> S-Adenosyl-L-homocysteine + dihydrosirohydrochlorin | cytoplasm | - | ERR2221389.contigs.RAST.CDS.3953 | -
S adenosyl L methionine uroporphyrinogen III C methyltransferase | S-Adenosyl-L-methionine + Uroporphyrinogen III <-> S-Adenosyl-L-homocysteine + proton + Precorrin 1 | cytoplasm | - | ERR2221389.contigs.RAST.CDS.3953 | -
precorrin-2 C20-methyltransferase | S-Adenosyl-L-methionine + dihydrosirohydrochlorin -> S-Adenosyl-L-homocysteine + proton + Precorrin 3 A | cytoplasm | 2.1.1.130 | ERR2221389.contigs.RAST.CDS.3960 | -
precorrin-8X methylmutase | cobalt-precorrin 8 <-> Cobyrinate | cytoplasm | 5.4.1.2 | ERR2221389.contigs.RAST.CDS.3943 | -
Oxygen Independent coproporphyrinogen-III oxidase | 2 S-Adenosyl-L-methionine + Coproporphyrinogen III -> 2 Carbon dioxide + 2 5-Deoxyadenosine + 2 L-methionine + Protoporphyrinogen IX | cytoplasm | 1.3.99.22 | - | -
cob(I)yrinic acid a,c-diamide adenosyltransferase | ATP + Cob(I)yrinate a,c diamide + proton -> Adenosyl cobyrinate diamide + triphosphate(5-) | cytoplasm | 2.5.1.17 | ERR2221389.contigs.RAST.CDS.3944 or ERR2221389.contigs.RAST.CDS.2687 | -
adenosylcobyric acid synthase (glutamine-hydrolysing) | Adenosyl cobyrinate diamide + 4 ATP + 4 L-glutamine + 4 Water -> adenosyl-cobyric acid + 4 ADP + 4 L-glutamate + 4 proton + 4 hydrogenphosphate | cytoplasm | 6.3.5.10 | ERR2221389.contigs.RAST.CDS.3945 | -
adenosylcobinamide-phosphate synthase | adenosyl-cobyric acid + 1-Aminopropan-2-ol + ATP -> Adenosyl cobinamide + ADP + proton + hydrogenphosphate | cytoplasm | 6.3.1.10 | ERR2221389.contigs.RAST.CDS.3948 | -
adenosylcobinamide-phosphate synthase | adenosyl-cobyric acid + D-1-Aminopropan-2-ol O-phosphate + ATP -> Adenosyl cobinamide phosphate + ADP + proton + hydrogenphosphate | cytoplasm | 6.3.1.10 | ERR2221389.contigs.RAST.CDS.3948 | -
precorrin-3B C17-methyltransferase | S-Adenosyl-L-methionine + Precorrin 3B -> S-Adenosyl-L-homocysteine + 3 proton + Precorrin 4 | cytoplasm | 2.1.1.131 | ERR2221389.contigs.RAST.CDS.3956 | -
precorrin-4 C11-methyltransferase | S-Adenosyl-L-methionine + Precorrin 4 -> S-Adenosyl-L-homocysteine + proton + Precorrin 5 | cytoplasm | 2.1.1.133 | ERR2221389.contigs.RAST.CDS.3959 | -
precorrin-6A reductase | proton + Nicotinamide adenine dinucleotide phosphate - reduced + Precorrin 6A -> Nicotinamide adenine dinucleotide phosphate + Precorrin 6B | cytoplasm | 1.3.1.54 | ERR2221389.contigs.RAST.CDS.3950 | -
precorrin-6Y C5,15-methyltransferase (decarboxylating) | 2 S-Adenosyl-L-methionine + Precorrin 6B -> 2 S-Adenosyl-L-homocysteine + Carbon dioxide + 2 proton + Precorrin 8 | cytoplasm | 2.1.1.132 | ERR2221389.contigs.RAST.CDS.3962 or ERR2221389.contigs.RAST.CDS.3962 | -
precorrin-8X methylmutase | proton + Precorrin 8 -> Hydrogenobyrinate | cytoplasm | 5.4.1.2 | ERR2221389.contigs.RAST.CDS.3943 | -
alpha-ribazole 5-phosphate phosphatase | N1-(5-Phospho-alpha-D-ribosyl)-5,6-dimethylbenzimidazole + Water -> hydrogenphosphate + N1-(alpha-D-ribosyl)-5,6-dimethylbenzimidazole | cytoplasm | 3.1.3.- | ERR2221389.contigs.RAST.CDS.4120 | -
sirohydrochlorin cobaltochelatase, irreversible | Co2+ + sirohydrochlorin -> cobalt-precorrin 2 + proton | cytoplasm | 4.99.1.3 | ERR2221389.contigs.RAST.CDS.817 | -
precorrin-2 C20-methyltransferase | S-Adenosyl-L-methionine + cobalt-precorrin 2 -> S-Adenosyl-L-homocysteine + cobalt-precorrin 3 + proton | cytoplasm | 2.1.1.130 | ERR2221389.contigs.RAST.CDS.3960 | -
precorrin-3B C17-methyltransferase | S-Adenosyl-L-methionine + cobalt-precorrin 3 -> S-Adenosyl-L-homocysteine + cobalt-precorrin 4 | cytoplasm | 2.1.1.131 | ERR2221389.contigs.RAST.CDS.3956 | -
precorrin-4 C11-methyltransferase | S-Adenosyl-L-methionine + cobalt-precorrin 4 -> S-Adenosyl-L-homocysteine + cobalt-precorrin 5 + proton | cytoplasm | 2.1.1.133 | ERR2221389.contigs.RAST.CDS.3959 | -
sirohydrochlorin ferrochelatase | Fe2+ + sirohydrochlorin -> 3 proton + Siroheme | cytoplasm | 2.1.1.107, 1.3.1.76, 4.99.1.4 | ERR2221389.contigs.RAST.CDS.817 | -
threonine-phosphate decarboxylase | proton + L-Threonine O-3-phosphate -> D-1-Aminopropan-2-ol O-phosphate + Carbon dioxide | cytoplasm | 4.1.1.81 | ERR2221389.contigs.RAST.CDS.3947 or ERR2221389.contigs.RAST.CDS.5049 | -

Genes: ERR2221389.contigs.RAST.CDS.3052, ERR2221389.contigs.RAST.CDS.3948, ERR2221389.contigs.RAST.CDS.3945, ERR2221389.contigs.RAST.CDS.3053, ERR2221389.contigs.RAST.CDS.3944, ERR2221389.contigs.RAST.CDS.2687, ERR2221389.contigs.RAST.CDS.709, ERR2221389.contigs.RAST.CDS.3960, ERR2221389.contigs.RAST.CDS.3956, ERR2221389.contigs.RAST.CDS.3959, ERR2221389.contigs.RAST.CDS.3962, ERR2221389.contigs.RAST.CDS.3950, ERR2221389.contigs.RAST.CDS.3943, ERR2221389.contigs.RAST.CDS.3953, ERR2221389.contigs.RAST.CDS.4120, ERR2221389.contigs.RAST.CDS.817, ERR2221389.contigs.RAST.CDS.3947, ERR2221389.contigs.RAST.CDS.5049

Subsystem: Vitamin B12 metabolism